Organism: Tumebacillus algifaecis. Proteins placed by automatic annotation (unreviewed entries).

Sub-pathway: propanoate from L-threonine
Step 1 of 4: threonine ammonia-lyase (EC 4.3.1.19). Genes: CIG75_07585 (A0A223CZT1)
  L-threonine = 2-oxobutanoate + NH4(+) [RHEA:22108]

Pathway: L-threonine degradation via propanoate pathway (amino-acid degradation) in Tumebacillus algifaecis.
